Organism: Daucus carota
Source: MapMan bin assignment (PLAZA 5.0)

Genes assigned to this bin (26):
DCAR_000468 DCAR_000571 DCAR_000773 DCAR_001369 DCAR_002823 DCAR_003605 DCAR_003927 DCAR_004808 DCAR_004811 DCAR_007856 DCAR_008532 DCAR_008533 DCAR_010639 DCAR_012594 DCAR_013216 DCAR_013707 DCAR_015300 DCAR_015693 DCAR_017089 DCAR_017091 DCAR_018525 DCAR_024080 DCAR_024176 DCAR_027072 DCAR_028216
DCAR_028217

MapMan bin: Solute transport > primary active transport > ABC superfamily > ABC1 family > subfamily ABCC transporter
Identifier: 24.1.3.1.2
Parent bin: Solute transport > primary active transport > ABC superfamily > ABC1 family
